EMBL GEMs Monashia flava MUSC 78: Carbohydrates and related molecules
Organism: Monashia flava MUSC 78
11 reactions and 6 genes.
The model file names no subsystems; reactions are grouped by the subsystem or pathway that their identifiers have in BiGG, VMH, KEGG or MetaCyc, so a group may be only a fragment of its pathway.

- H2O + NAD+ + Propanal -> 2 H+ + NADH + Propionate (n-C3:0) in the cytosol. Aldehyde dehydrogenase  propanal  NAD, encoded by WP_076260655.1.
- H2O + NAD+ + Aminoacetaldehyde -> Glycine + H+ + NADH in the cytosol. Aldehyde dehydrogenase  aminoacetaldehyde  NAD, encoded by WP_076260655.1.
- H2O + NAD+ + Hexanal -> 2 H+ + Hexanoate (n-C6:0) + NADH in the cytosol. Aldehyde dehydrogenase  hexanal  NAD (EC 1.2.1.3, 1.2.1.36, 1.2.1.48), encoded by WP_076260655.1.
- L-Arabinose + H+ + NADPH <-> NADP+ + L Arabinitol in the cytosol. Arabinose reductase (EC 1.1.1.2, 1.1.1.21), encoded by WP_076260771.1.
- D-Glucarate -> H2O + 5 Dehydro 4 deoxy D glucarate in the cytosol. Glucarate dehydratase (EC 4.2.1.40), encoded by WP_076261262.1.
- 5 Dehydro 4 deoxy D glucarate -> Pyruvate + 2 Hydroxy 3 oxopropanoate in the cytosol. 5 dehydro 4 deoxyglucarate aldolase (EC 4.1.2.20), no gene assigned.
- (R)-Glycerate + NAD+ <-> H+ + NADH + 2 Hydroxy 3 oxopropanoate in the cytosol. 2 hydroxy 3 oxopropionate reductase  NAD (EC 1.1.1, 1.1.1.60), no gene assigned.
- 2 Glyoxylate + H+ -> CO2 + 2 Hydroxy 3 oxopropanoate in the cytosol. Glyoxalate carboligase (EC 4.1.1.47), encoded by WP_076261450.1.
- ATP + 2-Inosose -> ADP + Dihydroxyacetone phosphate + 2 H+ + Malonate semialdehyde in the cytosol. Inositol catabolic reactions  lumped, no gene assigned.
- 3 H2O + Alpha L Arabinan -> 3 L-Arabinose in the extracellular space. Alpha N arabinofuranosidase, encoded by WP_076262483.1.
- H2O + Salicin 6-phosphate -> D-Glucose 6-phosphate + 2 Hydroxymethyl phenol in the cytosol. Salicin 6 phosphate glucohydrolase (EC 3.2.1.86), encoded by WP_076259147.1.